Glycolysis in Formicincola oecophyllae

Class: Carbohydrate degradation. Proteins placed by automatic annotation (unreviewed entries).

Sub-pathway: D-glyceraldehyde 3-phosphate and glycerone phosphate from D-glucose
Step 2 of 4: glucose-6-phosphate isomerase (EC 5.3.1.9). Genes: pgi (E3E12_05860, A0A4Y6UBF0)
  alpha-D-glucose 6-phosphate = beta-D-fructose 6-phosphate [RHEA:11816]

Sub-pathway: D-glyceraldehyde 3-phosphate from glycerone phosphate
Step 1 of 1: triose-phosphate isomerase (EC 5.3.1.1). Genes: tpiA (E3E12_07135, A0A4Y6UBZ6)
  D-glyceraldehyde 3-phosphate = dihydroxyacetone phosphate [RHEA:18585]

Sub-pathway: pyruvate from D-glyceraldehyde 3-phosphate
Step 2 of 5: phosphoglycerate kinase (EC 2.7.2.3). Genes: pgk (E3E12_05335, A0A4Y6UB65)
  (2R)-3-phosphoglycerate + ATP = (2R)-3-phospho-glyceroyl phosphate + ADP [RHEA:14801]
Step 3 of 5: phosphoglycerate mutase (2,3-diphosphoglycerate-dependent) (EC 5.4.2.11); phosphoglycerate mutase (2,3-diphosphoglycerate-independent) (EC 5.4.2.12). Genes: gpmI (E3E12_01675, A0A4Y6U6X2)
  (2R)-2-phosphoglycerate = (2R)-3-phosphoglycerate [RHEA:15901]
Step 4 of 5: phosphopyruvate hydratase (EC 4.2.1.11). Genes: eno (E3E12_07115, A0A4Y6U937)
  (2R)-2-phosphoglycerate = phosphoenolpyruvate + H2O [RHEA:10164]
Step 5 of 5: pyruvate kinase (EC 2.7.1.40). Genes: pyk (E3E12_06890, A0A4Y6U999)
  pyruvate + ATP = phosphoenolpyruvate + ADP + H(+) [RHEA:18157]
